EMBL GEMs Tetrasphaera elongata Lp2: genome-scale metabolic model of Tetrasphaera elongata Lp2
Built automatically with CarveMe from the RefSeq genome (Machado et al. 2018, PMID 30192979).

The model has 1262 reactions, 935 metabolites and 664 genes. Metabolites by compartment: cytosol 700, periplasm 119, extracellular space 116.
The model file names no subsystems; reactions are grouped by the subsystem or pathway that their identifiers have in BiGG, VMH, KEGG or MetaCyc, so a group may be only a fragment of its pathway.

Subsystems (reactions, genes):
- Exchange and demand reactions: 117, 0
- Cofactor and Prosthetic Group Biosynthesis: 101, 84
- Cell Envelope Biosynthesis: 97, 35
- Transport, Inner Membrane: 81, 37
- Nucleotide Salvage Pathway: 75, 39
- Glycerophospholipid metabolism: 73, 18
- Alternate Carbon Metabolism: 62, 50
- Transport: 52, 42
- Membrane Lipid Metabolism: 52, 20
- Arginine and proline metabolism: 36, 31
- Transport, extracellular: 32, 18
- Inorganic Ion Transport and Metabolism: 30, 20
- Transport, Outer Membrane Porin: 26, 1
- Glycolysis / Gluconeogenesis: 22, 25
- Purine and Pyrimidine Biosynthesis: 20, 24
- Methionine Metabolism: 19, 17
- Tyrosine, Tryptophan, and Phenylalanine Metabolism: 19, 19
- Valine, leucine, and isoleucine metabolism: 18, 16
- Oxidative Phosphorylation: 17, 24
- Histidine metabolism: 16, 17
- Reactions with no subsystem: 16, 7
- Folate Metabolism: 16, 12
- Threonine and Lysine Metabolism: 13, 19
- Citric Acid Cycle: 10, 13
- Pentose phosphate pathway: 10, 8
- Murein Biosynthesis: 10, 5
- Cysteine Metabolism: 9, 12
- Murein Recycling: 9, 7
- Glycine and Serine Metabolism: 9, 8
- PHAs Metabolism: 8, 1
- Redox Metabolism: 8, 11
- 4 hydroxyphenylacetate catabolism: 7, 2
- Alanine and Aspartate Metabolism: 7, 9
- Aromatic Compounds Degradation, B Ketoadipate pathway: 6, 1
- Lysine metabolism: 6, 4
- Anaplerotic Reactions: 6, 6
- Tyrosine metabolism: 5, 4
- Transport, Outer Membrane: 5, 0
- Pyrimidine metabolism: 5, 3
- Polyprenyl Metabolism: 5, 2
- Lipids: 4, 3
- Pyruvate metabolism: 4, 3
- Nucleotide Metabolism: 4, 5
- TCA cycle: 4, 3
- Central Metabolism: 4, 6
- Glycine, serine, alanine, and threonine metabolism: 4, 4
- Sulfur metabolism: 4, 2
- Fatty Acid Degradation: 3, 5
- Amino acids and related molecules: 3, 3
- Vitamins and Cofactor Biosynthesis: 3, 2
- Propanoate metabolism: 3, 5
- Amino Acid Metabolism: 3, 5
- Carbohydrates and related molecules: 3, 1
- Methylglyoxal Metabolism: 3, 5
- Aromatic Compound degradation: 3, 1
- Nitrogen metabolism: 3, 3
- Fatty Acid Metabolism: 3, 3
- Fatty acid activation: 3, 3
- Galactose metabolism: 3, 0
- Glutamate metabolism: 3, 4
- Nucleotides: 2, 3
- Purine synthesis: 2, 1
- cyanophycin metabolism: 2, 2
- Glycerolipid metabolism: 2, 2
- Folate biosynthesis: 2, 1
- Glyoxylate and dicarboxylate metabolism: 2, 2
- Glutathione metabolism: 2, 2
- Sugar Metabolism: 2, 2
- Energy Metabolism: 2, 3
- NAD Metabolism: 2, 1
- Biomass and maintenance functions: 2, 3
- Gluconeogenesis: 2, 4
- Respiration: 2, 2
- Cofactor Metabolism: 2, 2
- Benzoate degradation: 1, 2
- Aminosugars metabolism: 1, 1
- Transport of unknown mechanism: 1, 0
- IMP Biosynthesis: 1, 3
- Other Amino Acid Metabolism: 1, 1
- Ubiquinone Biosynthesis: 1, 1
- Urea cycle/amino group metabolism: 1, 1
- Tetrahydrobiopterin: 1, 0
- Valine, leucine and isoleucine degradation: 1, 0
- Wood Ljungadhl Pathway: 1, 1
- Respiratory chain: 1, 2
- Glycine, serine and threonine metabolism: 1, 1
- One carbon pool by folate: 1, 2
- Calvin cycle/Pentose phosphate pathway: 1, 0
- Butanoate metabolism: 1, 2
- Terpenoid backbone biosynthesis: 1, 1
- Channel-type facilitator: 1, 3
- Starch and sucrose metabolism: 1, 1
- Inositol phosphate metabolism: 1, 1
- 1 2 Propanediol Catabolism: 1, 1
- Inositol Metabolism: 1, 1
- Purine metabolism: 1, 1
- Other: 1, 0
- Glyoxylate Metabolism: 1, 0
- Photorespiration/Glyoxylate Degredation: 1, 0
- Homogentisate Pathway: 1, 1
- Vitamin B6 metabolism: 1, 1
- Fructose and mannose metabolism: 1, 0
- Secondary transporters: 1, 1
- Oxidoreduction of electron transfer metabolites: 1, 1
- Cofactor and Prosthetic Group Metabolism: 1, 4
- Tryptophan metabolism: 1, 1

Biomass reaction Biomass reaction: 0.000215957 10-Formyltetrahydrofolate + 0.497466 L-Alanine + 0.000215957 S-Adenosyl-L-methionine + 0.286451 L-Arginine + 0.233442 L-Asparagine + 0.233442 L-Aspartate + 52.4155 ATP + 0.00504062 Calcium + 0.00504062 Chloride + 0.000557809 Coenzyme A + 9.68419e-05 Co2+ + 0.129292 CTP + 0.000686609 Cu2+ + 0.0886878 L-Cysteine + 0.0253397 DATP + 0.0261638 DCTP + 0.0261638 DGTP + 0.0253397 DTTP + 0.000215957 Flavin adenine dinucleotide oxidized + 0.00650293 Fe2+ + 0.00756142 Fe3+ + 0.254849 L-Glutamine + 0.254849 L-Glutamate + 0.59329 Glycine + 0.208303 GTP + 47.0666 H2O + 0.0917461 L-Histidine + 0.281354 L-Isoleucine + 0.189029 Potassium + 0.436303 L-Leucine + 0.332324 L-Lysine + 0.148832 L-Methionine + 0.00840103 Magnesium + 0.000215957 5,10-Methylenetetrahydrofolate + 0.000669178 Mn2+ + 9.68419e-05 Menaquinol 8 + 0.00177318 Nicotinamide adenine dinucleotide + 0.000432883 Nicotinamide adenine dinucleotide phosphate + 0.179414 L-Phenylalanine + 0.214074 L-Proline + 0.000215957 Pyridoxal 5'-phosphate + 0.000215957 Riboflavin + 0.208977 L-Serine + 0.004201 Sulfate + 0.000215957 5,6,7,8-Tetrahydrofolate + 0.000215957 Thiamine diphosphate + 0.245675 L-Threonine + 0.0550478 L-Tryptophan + 0.133541 L-Tyrosine + 0.0968419 Undecaprenyl-diphospho-N-acetylmuramoyl-(N-acetylglucosamine)-L-ala-D-glu-meso-2,6-diaminopimeloyl-D-ala-D-ala + 0.139553 UTP + 0.409798 L-Valine + 0.000330231 Zinc => 52.2462 ADP + 52.2462 H+ + 52.242 Phosphate + 0.749462 Diphosphate